Phytyl-PP biosynthesis

Organism: Nymphaea colorata
Source: Plant Reactome R-NCO-1119602; GO: phytyl diphosphate biosynthetic process (GO:0033521)

Inferred computationally, by protein orthology, from the curated rice pathway; names of forms and residue numbers follow that pathway's proteins.

Part of: Secondary metabolism

Steps in order:

Reaction 1: geranylgeranyl diphosphate+NADPH->dihydrogeranylgeranyl-PP+NADP+
Reaction: geranylgeranyl diphosphate + NADPH → dihydrogeranylgeranyl-PP + NADP+
Compartment: plastid stroma
Catalysed by: NC4G0052720, oxidoreductase activity, acting on the CH-CH group of donors, NAD or NADP as acceptor (EC 1.3.1)
Where:
  geranylgeranyl diphosphate = 2-trans,6-trans,10-trans-geranylgeranyl diphosphate
Leads to: step 2

Reaction 2: dihydrogeranylgeranyl-PP+NADPH->tetrahydrogeranylgeranyl-PP+NADP+
Reaction: NADPH + dihydrogeranylgeranyl-PP → tetrahydrogeranylgeranyl-PP + NADP+
Compartment: plastid stroma
Catalysed by: NC4G0052720, oxidoreductase activity, acting on the CH-CH group of donors, NAD or NADP as acceptor (EC 1.3.1)
Leads to: step 3

Reaction 3: tetrahydrogeranylgeranyl-PP+NADPH->phytyl-PP+NADP+
Reaction: tetrahydrogeranylgeranyl-PP + NADPH → phytyl-PP + NADP+
Compartment: plastid stroma
Catalysed by: NC4G0052720, oxidoreductase activity, acting on the CH-CH group of donors, NAD or NADP as acceptor (EC 1.3.1)
Where:
  phytyl-PP = (E)-3,7,11,15-tetramethylhexadec-2-en-1-yl diphosphate

Members (1): NC4G0052720